# Carbapenem biosynthesis - Nitratidesulfovibrio vulgaris Miyazaki F
KEGG pathway dvm00332
Organism: Nitratidesulfovibrio vulgaris Miyazaki F (Prokaryotes > Bacteria > Thermodesulfobacteriota > Nitratidesulfovibrio)
Projected from a reference pathway through KEGG orthologs, so not all of it need apply to this organism.
Class: Metabolism > Biosynthesis of other secondary metabolites

Carbapenems are broad-spectrum beta-lactam antibiotics, which are often considered as the antibiotics of last resort. A naturally occurring carbapenem, thienamycin, was first discovered in Streptomyces cattleya. This diagram shows how a simple carbapenem, carbapenem-3-carboxylate, is synthesized from malonyl-CoA and pyrroline-5-carboxylate. For structurally complex carbapenems, such as thienamycin, olivanic acid, epi-thienamycin and carbapenems of the OA-6129 group, uncertainty remains about the mechanism and timing for the inversion of the C-5 carbapenam bridgehead, the desaturation of the C-2/C-3 bond and the attachment of the C-2 and C-6 side chains.

Reactions
- L-Glutamate => L-Glutamyl 5-phosphate. ATP + L-Glutamate <=> ADP + L-Glutamyl 5-phosphate (R00239, EC 2.7.2.11). Catalysed by glutamate 5-kinase: DvMF_1377.
- L-Glutamyl 5-phosphate => L-Glutamate 5-semialdehyde. L-Glutamate 5-semialdehyde + Orthophosphate + NADP+ <=> L-Glutamyl 5-phosphate + NADPH + H+ (R03313, EC 1.2.1.41). Catalysed by glutamate-5-semialdehyde dehydrogenase: DvMF_0612.
